A KEGG organism pathway
Organism: Anthonomus grandis grandis (boll weevil) (Eukaryotes > Animals > Insects > Coleoptera)
Derived from the reference map by orthology, which does not show that the pathway is active here.
Only part of this genome's gene assignments is listed here.

Interactions and regulation (reference wiring, genes placed by orthology)
  126738007 [CSNK1E] changes state to 126738007 [CSNK1E].
  126738007 [CSNK1E] changes state to 126738007 [CSNK1E].
  126738007 [CSNK1E] inhibits the complex of cyc + Clk.
  The complex of cyc + Clk induces expression of cwo, vri and Pdp1.
  Pdp1 induces expression of Clk and cyc.
  vri represses expression of Clk and cyc.

Genes
  Clk (126734376): circadian locomoter output cycles protein kaput isoform X1 [K02223; EC 2.3.1.48]
  cyc (126739451): aryl hydrocarbon receptor nuclear translocator-like protein 1 [K02296]
  sgg (126738978): glycogen synthase kinase-3 beta isoform X1 [K03083; EC 2.7.11.26]
  126738007: casein kinase I-like isoform X1 [K08960; EC 2.7.11.1]
  Pdp1 (126747475): hepatic leukemia factor [K09057]
  vri (126748225): vrille [K12114]
  126750243: protein LSM12 [K23643]
  126747970: twenty-four [K23644]
  cwo (126748247): transcription factor CWO [K27237]

Name of this pathway: Circadian rhythm - fly - Anthonomus grandis grandis (boll weevil)
KEGG pathway agrg04711
Class: Organismal Systems > Environmental adaptation
